L-lysine degradation via saccharopine pathway in Pterulicium gracile

Class: Amino-acid degradation. Proteins placed by automatic annotation (unreviewed entries).

Other members. Genes: BDV98DRAFT_567336 (A0A5C3QHZ5)
